One subsystem of Gut microbiome atlas model msp_1978, a genome-scale metabolic model of unclassified Bacteroidales (metagenomic species pangenome msp_1978): 26 reactions.
The model file names no subsystems; reactions are grouped by the subsystem or pathway that their identifiers have in BiGG, VMH, KEGG or MetaCyc, so a group may be only a fragment of its pathway.

- UTP + Glucose-1-phosphate <=> PPi + UDP-glucose in the cytosol. UTP:alpha-D-glucose-1-phosphate uridylyltransferase (EC 2.7.7.9), no gene assigned.
- H2O + 2 NAD + UDP-glucose => 2 NADH + 3 H+ + UDPglucuronate in the cytosol. UDPglucose:NAD+ oxidoreductase (EC 1.1.1.22), no gene assigned.
- NAD + Xylose <=> NADH + H+ + D-Xylonolactone in the cytosol. D-xylose:NAD+ 1-oxidoreductase (EC 1.1.1.175, 1.1.1.121), no gene assigned.
- NADP + Xylose <=> NADPH + H+ + D-Xylonolactone in the cytosol. D-xylose:NADP+ 1-oxidoreductase (EC 1.1.1.179), no gene assigned.
- Xylose <=> D-Lyxulose in the cytosol. D-Xylose ketol-isomerase (EC 5.3.1.5), no gene assigned.
- ATP + D-Lyxulose => ADP + D-Xylulose5-phosphate in the cytosol. ATP:D-xylulose 5-phosphotransferase (EC 2.7.1.17), no gene assigned.
- L-ribulose-5-phosphate <=> D-Xylulose5-phosphate in the cytosol. L-ribulose-5-phosphate 4-epimerase (EC 5.1.3.4), no gene assigned.
- ATP + D-Ribulose => ADP + D-Ribulose5-phosphate in the cytosol. ATP:D-ribulose 5-phosphotransferase (EC 2.7.1.16, 2.7.1.47), no gene assigned.
- D-Altronate => H2O + 2-keto-3-deoxygluconate in the cytosol. D-Altronate hydro-lyase (EC 4.2.1.7), no gene assigned.
- NADH + H+ + L-Arabinose => NAD + L-Lyxitol in the cytosol. L-Arabitol:NAD+ 1-oxidoreductase (EC 1.1.1.21), no gene assigned.
- NADPH + H+ + L-Arabinose => NADP + L-Lyxitol in the cytosol. L-Arabitol:NADP+ 1-oxidoreductase (EC 1.1.1.21), no gene assigned.
- L-Arabinose <=> L-Ribulose in the cytosol. L-Arabinose ketol-isomerase (EC 5.3.1.4), no gene assigned.
- ATP + L-Ribulose => ADP + L-ribulose-5-phosphate in the cytosol. ATP:L-ribulose 5-phosphotransferase (EC 2.7.1.16), no gene assigned.
- ATP + L-Lyxulose => ADP + L-Xylulose 5-phosphate in the cytosol. ATP:L-xylulose 5-phosphotransferase (EC 2.7.1.53), no gene assigned.
- ATP + L-Lyxulose <=> ADP + L-Xylulose 1-phosphate in the cytosol. ATP:L-rhamnulose 1-phosphotransferase (EC 2.7.1.5), no gene assigned.
- L-Xylulose 1-phosphate => Glycerone-phosphate + Glycolaldehyde in the cytosol. L-Xylulose 1-phosphate lactaldehyde-lyase (EC 4.1.2.19), no gene assigned.
- NAD + D-Altronate <=> NADH + H+ + D-Tagaturonate in the cytosol. D-Altronate:NAD+ 3-oxidoreductase (EC 1.1.1.58), no gene assigned.
- D-Galacturonate <=> D-Tagaturonate in the cytosol. D-Galacturonate ketol-isomerase (EC 5.3.1.12), no gene assigned.
- 4-(4-Deoxy-alpha-D-gluc-4-enuronosyl)-D-galacturonate => 2 5-Dehydro-4-deoxy-D-glucuronate in the cytosol. 4-(4-Deoxy-alpha-D-gluc-4-enuronosyl)-D-galacturonate lyase (EC 4.2.2.6), no gene assigned.
- 5-Dehydro-4-deoxy-D-glucuronate <=> 2,5-Diketo-3-deoxy-D-gluconate in the cytosol. 5-Dehydro-4-deoxy-D-glucuronate ketol-isomerase (EC 5.3.1.17), no gene assigned.
- NADH + H+ + 2,5-Diketo-3-deoxy-D-gluconate => NAD + 2-keto-3-deoxygluconate in the cytosol. 2-Dehydro-3-deoxy-D-gluconate:NAD+ 5-oxidoreductase (EC 1.1.1.125, 1.1.1.127), no gene assigned.
- D-Mannonate => H2O + 2-keto-3-deoxygluconate in the cytosol. D-mannonate hydro-lyase (EC 4.2.1.8), no gene assigned.
- ATP + 3-Dehydro-L-gulonate => ADP + 3-keto-L-gulonate-6-phosphate in the cytosol. ATP:3-dehydro-L-gulonate 6-phosphotransferase (EC 2.7.1.53), no gene assigned.
- H2O + Digalacturonate => 2 D-Galacturonate in the cytosol. rxn05122 (EC 3.2.1.67), no gene assigned.
- H2O + Glucuronide => Alcohol + Glucuronate in the cytosol. beta-D-Glucuronoside glucuronosohydrolase (EC 3.2.1.31), no gene assigned.
- Glucuronate <=> D-Fructuronate in the cytosol. D-Glucuronate ketol-isomerase (EC 5.3.1.12), no gene assigned.

Subsystem: Pentose and glucuronate interconversions